Organism: Thermodesulfobium narugense DSM 14796. Proteins placed by automatic annotation (unreviewed entries).

Sub-pathway: glycine from L-serine
Step 1 of 1: glycine hydroxymethyltransferase (EC 2.1.2.1). Genes: glyA (Thena_0354, M1E6G5)
  (6R)-5,10-methylene-5,6,7,8-tetrahydrofolate + glycine + H2O = (6S)-5,6,7,8-tetrahydrofolate + L-serine [RHEA:15481]

Pathway: glycine biosynthesis (amino-acid biosynthesis) in Thermodesulfobium narugense DSM 14796.
